Pathway: Arginine biosynthesis - Campylobacter vicugnae
KEGG pathway camz00220
Organism: Campylobacter vicugnae (Prokaryotes > Bacteria > Campylobacterota > Campylobacter)
Projected from a reference pathway through KEGG orthologs, so not all of it need apply to this organism.
Class: Metabolism > Amino acid metabolism

Ornithine biosynthesis, glutamate => ornithine (module M00028, complete in this genome):
Step 1: L-Glutamate => N-Acetyl-L-glutamate. Acetyl-CoA + L-Glutamate <=> CoA + N-Acetyl-L-glutamate (R00259, EC 2.3.1.1). Catalysed by amino-acid N-acetyltransferase: CVIC12175_1007; glutamate N-acetyltransferase / amino-acid N-acetyltransferase: argJ (CVIC12175_1064).
Step 2: N-Acetyl-L-glutamate => N-Acetyl-L-glutamate 5-phosphate. ATP + N-Acetyl-L-glutamate <=> ADP + N-Acetyl-L-glutamate 5-phosphate (R02649, EC 2.7.2.8). Catalysed by acetylglutamate kinase: argB (CVIC12175_0740).
Step 3: N-Acetyl-L-glutamate 5-phosphate => N-Acetyl-L-glutamate 5-semialdehyde. N-Acetyl-L-glutamate 5-semialdehyde + Orthophosphate + NADP+ <=> N-Acetyl-L-glutamate 5-phosphate + NADPH + H+ (R03443, EC 1.2.1.38). Catalysed by N-acetyl-gamma-glutamyl-phosphate reductase: argC (CVIC12175_0263).
Step 4: N-Acetyl-L-glutamate 5-semialdehyde => N-Acetylornithine. N-Acetylornithine + 2-Oxoglutarate <=> N-Acetyl-L-glutamate 5-semialdehyde + L-Glutamate (R02283, EC 2.6.1.11). Catalysed by acetylornithine/N-succinyldiaminopimelate aminotransferase: argD (CVIC12175_0835).
Step 5: N-Acetylornithine <=> L-Ornithine. N-Acetylornithine + L-Glutamate <=> L-Ornithine + N-Acetyl-L-glutamate (R02282, EC 2.3.1.35). Catalysed by glutamate N-acetyltransferase / amino-acid N-acetyltransferase: argJ.

Arginine biosynthesis, ornithine => arginine (module M00844, complete in this genome):
Step 1: Carbamoyl phosphate + L-Ornithine => L-Citrulline. Carbamoyl phosphate + L-Ornithine <=> Orthophosphate + L-Citrulline (R01398, EC 2.1.3.3). Catalysed by ornithine carbamoyltransferase: argF (CVIC12175_0026).
Step 2: L-Citrulline + L-Aspartate => N-(L-Arginino)succinate. ATP + L-Citrulline + L-Aspartate <=> AMP + Diphosphate + N-(L-Arginino)succinate (R01954, EC 6.3.4.5). Catalysed by argininosuccinate synthase: argG (CVIC12175_0764).
Step 3: N-(L-Arginino)succinate => L-Arginine + Fumarate. N-(L-Arginino)succinate <=> Fumarate + L-Arginine (R01086, EC 4.3.2.1). Catalysed by argininosuccinate lyase: argH (CVIC12175_1080).

Ornithine-ammonia cycle (module M00978, partly present):
Step 1: Ammonia => L-Glutamine. ATP + L-Glutamate + Ammonia <=> ADP + Orthophosphate + L-Glutamine (R00253, EC 6.3.1.2). Catalysed by glutamine synthetase: glnA (CVIC12175_0823).
Step 2: L-Glutamine => Carbamoyl phosphate. 2 ATP + L-Glutamine + HCO3- + H2O <=> 2 ADP + Orthophosphate + L-Glutamate + Carbamoyl phosphate (R00575, EC 6.3.5.5). Catalysed by carbamoyl-phosphate synthase large subunit: carB (CVIC12175_0256); carbamoyl-phosphate synthase small subunit: carA (CVIC12175_1212).
Step 3: Carbamoyl phosphate => L-Citrulline. Reaction R01398 (argF), as in step 1 of module M00844.
Step 4: L-Citrulline => N-(L-Arginino)succinate. Reaction R01954 (argG), as in step 2 of module M00844.
Step 5: N-(L-Arginino)succinate => L-Arginine. Reaction R01086 (argH), as in step 3 of module M00844.
Step 6: L-Arginine => CO2 + Ammonia. Reaction R13308. No gene is listed for this step.

Further reactions:
  L-Glutamate <=> Ammonia. L-Glutamate + NADP+ + H2O <=> 2-Oxoglutarate + Ammonia + NADPH + H+ (R00248, EC 1.4.1.4). Catalysed by glutamate dehydrogenase (NADP+): gdhA (CVIC12175_1412).
  L-Glutamine => Ammonia. L-Glutamine + H2O <=> L-Glutamate + Ammonia (R00256, EC 3.5.1.2, 6.3.5.5). Catalysed by carbamoyl-phosphate synthase large subunit: carB; carbamoyl-phosphate synthase small subunit: carA; phosphoribosylformylglycinamidine synthase subunit PurQ / glutaminase: purQ (CVIC12175_0856).
  2-Oxoglutarate => L-Glutamate. L-Aspartate + 2-Oxoglutarate <=> Oxaloacetate + L-Glutamate (R00355, EC 2.6.1.1). Catalysed by aspartate aminotransferase: aspB (CVIC12175_0672).

Modules complete in this genome:
  Ornithine biosynthesis, glutamate => ornithine (M00028)
  Arginine biosynthesis, ornithine => arginine (M00844)
